A KEGG organism pathway
Organism: Facklamia hominis (Prokaryotes > Bacteria > Bacilli > Facklamia)
Projected from a reference pathway through KEGG orthologs, so not all of it need apply to this organism.

[Reaction sequence 1]
(1) Pyruvate + Thiamin diphosphate => 2-(alpha-Hydroxyethyl)thiamine diphosphate. Pyruvate + Thiamin diphosphate <=> 2-(alpha-Hydroxyethyl)thiamine diphosphate + CO2 (R00014, EC 1.2.4.1). Catalysed by pyruvate dehydrogenase E1 component subunit alpha: pdhA (R0V13_06600); pyruvate dehydrogenase E1 component subunit beta: R0V13_06595.
(2) 2-(alpha-Hydroxyethyl)thiamine diphosphate + Enzyme N6-(lipoyl)lysine <=> [Dihydrolipoyllysine-residue acetyltransferase] S-acetyldihydrolipoyllysine + Thiamin diphosphate (R03270, EC 1.2.4.1). Catalysed by pyruvate dehydrogenase E1 component subunit alpha: pdhA; pyruvate dehydrogenase E1 component subunit beta: R0V13_06595.
(3) [Dihydrolipoyllysine-residue acetyltransferase] S-acetyldihydrolipoyllysine <=> Acetyl-CoA + Enzyme N6-(dihydrolipoyl)lysine. Acetyl-CoA + Enzyme N6-(dihydrolipoyl)lysine <=> CoA + [Dihydrolipoyllysine-residue acetyltransferase] S-acetyldihydrolipoyllysine (R02569, EC 2.3.1.12). Catalysed by pyruvate dehydrogenase E2 component (dihydrolipoyllysine-residue acetyltransferase): R0V13_06590.
Alternative to steps 1-3: Pyruvate => Acetyl-CoA. Pyruvate + CoA + NAD+ <=> Acetyl-CoA + CO2 + NADH + H+ (R00209, EC 1.2.1.104). Catalysed by pyruvate dehydrogenase E1 component subunit alpha: pdhA; pyruvate dehydrogenase E1 component subunit beta: R0V13_06595; dihydrolipoyl dehydrogenase: lpdA (R0V13_06585); pyruvate dehydrogenase E2 component (dihydrolipoyllysine-residue acetyltransferase): R0V13_06590.
(4) Enzyme N6-(dihydrolipoyl)lysine <=> Enzyme N6-(lipoyl)lysine. Enzyme N6-(dihydrolipoyl)lysine + NAD+ <=> Enzyme N6-(lipoyl)lysine + NADH + H+ (R07618, EC 1.8.1.4). Catalysed by dihydrolipoyl dehydrogenase: lpdA.

[Reaction sequence 2]
(1) Acetyl-CoA <=> Acetyl phosphate. Acetyl-CoA + Orthophosphate <=> CoA + Acetyl phosphate (R00230, EC 2.3.1.8). Catalysed by phosphate acetyltransferase: pta (R0V13_09550).
(2) Acetyl phosphate <=> Acetate. ATP + Acetate <=> ADP + Acetyl phosphate (R00315, EC 2.7.2.1). Catalysed by acetate kinase: R0V13_05790.

[Further reactions]
Pyruvate <=> Phosphoenolpyruvate. ATP + Pyruvate + Orthophosphate <=> AMP + Phosphoenolpyruvate + Diphosphate (R00206, EC 2.7.9.1). Catalysed by pyruvate, orthophosphate dikinase: ppdK (R0V13_09910).
Acetyl-CoA => Acetoacetyl-CoA. 2 Acetyl-CoA <=> CoA + Acetoacetyl-CoA (R00238, EC 2.3.1.9). Catalysed by acetyl-CoA C-acetyltransferase: R0V13_00070.
(S)-Malate <=> Fumarate. (S)-Malate <=> Fumarate + H2O (R01082, EC 4.2.1.2). Catalysed by fumarate hydratase, class II: fumC (R0V13_09185).
(R)-S-Lactoylglutathione => (R)-Lactate. (R)-S-Lactoylglutathione + H2O <=> Glutathione + (R)-Lactate (R01736, EC 3.1.2.6). Catalysed by hydroxyacylglutathione hydrolase: R0V13_00400, gloB (R0V13_07245).
(R)-S-Lactoylglutathione <=> Methylglyoxal. (R)-S-Lactoylglutathione <=> Glutathione + Methylglyoxal (R02530, EC 4.4.1.5). Catalysed by lactoylglutathione lyase: R0V13_02600.

The pathway described above: Pyruvate metabolism - Facklamia hominis
KEGG pathway fhm00620
Class: Metabolism > Carbohydrate metabolism

[Modules complete in this genome]
Phosphate acetyltransferase-acetate kinase pathway, acetyl-CoA => acetate (M00579)
Pyruvate oxidation, pyruvate => acetyl-CoA (M00307)
